One subsystem of EMBL GEMs Corynebacterium fournierii Marseille P2948, a genome-scale metabolic model of Corynebacterium fournierii Marseille P2948: 3 reactions and 4 genes.
The model file names no subsystems; reactions are grouped by the subsystem or pathway that their identifiers have in BiGG, VMH, KEGG or MetaCyc, so a group may be only a fragment of its pathway.

1. Fatty acid  CoA ligase  hexadecanoate, EC 6.2.1.3
   ATP + CoA + Hexadecanoate (n-C16:0) -> AMP + Palmitoyl-CoA (n-C16:0CoA) + Diphosphate  (cytosol)
   Genes: WP_085956925.1 or WP_085956927.1 or WP_085958318.1 or WP_085958349.1

2. Fatty acid  CoA ligase  hexadecenoate
   ATP + CoA + Hexadecenoate (n-C16:1) -> AMP + Hexadecenoyl-CoA (n-C16:1CoA) + Diphosphate  (cytosol)
   Genes: WP_085956925.1 or WP_085958349.1

3. Fatty acid  CoA ligase  octadecenoate
   ATP + CoA + Octadecenoate (n-C18:1) -> AMP + Octadecenoyl-CoA (n-C18:1CoA) + Diphosphate  (cytosol)
   Genes: WP_085956925.1 or WP_085958349.1

Subsystem: Fatty acid activation